Organism: Quercus lobata
Source: MapMan bin assignment (PLAZA 5.0)

Genes assigned to this bin (1):
- CCT (RNA polymerase II transcription mediator)

MapMan bin: RNA biosynthesis > RNA polymerase II-dependent transcription > transcription co-activation > MEDIATOR complex > regulatory kinase module > component MED12
Identifier: 15.3.4.4.4.1
Parent bin: RNA biosynthesis > RNA polymerase II-dependent transcription > transcription co-activation > MEDIATOR complex > regulatory kinase module
